A KEGG organism pathway
Organism: Bordetella petrii (Prokaryotes > Bacteria > Betaproteobacteria > Bordetella)
Projected from a reference pathway through KEGG orthologs, so not all of it need apply to this organism.

[Interactions and regulation (reference wiring, genes placed by orthology)]
  Bpet4744 [crp] induces expression of Bpet4793 [zur].
  Bpet1161 [qsmR] induces expression of flhC and flhD.

[Genes]
  hfq (Bpet2025): putative RNA-binding regulatory protein [K03666]
  trpE (Bpet0320): anthranilate synthase component I [K01657; EC 4.1.3.27]
  trpG (Bpet0319): anthranilate synthase component II [K01658; EC 4.1.3.27]
  aroG1 (Bpet2738): phospho-2-dehydro-3-deoxyheptonate aldolase [K01626; EC 2.5.1.54]
  aroG2 (Bpet2926): phospho-2-dehydro-3-deoxyheptonate aldolase [K01626; EC 2.5.1.54]
  Bpet0841: conserved hypothetical protein [K06998; EC 5.3.3.17]
  flhD (Bpet2097): flagellar transcriptional activator [K02403]
  flhC (Bpet2098): flagellar transcriptional activator [K02402]
  trbB1 (Bpet2206): conjugal transfer protein TrbB [K20527; EC 7.4.2.8]
  trbB2 (Bpet4617): conjugal transfer protein TrbB [K20527; EC 7.4.2.8]
  trbC1 (Bpet2207): conjugal transfer protein TrbC [K20528]
  trbC2 (Bpet4618): conjugal transfer protein TrbC [K20528]
  trbD1 (Bpet2208): conjugal transfer protein TrbD [K20529]
  trbD2 (Bpet4619): conjugal transfer protein TrbD [K20529]
  trbE1 (Bpet2209): conjugal transfer protein TrbE [K20530; EC 7.4.2.8]
  trbE2 (Bpet4620): conjugal transfer protein TrbE [K20530; EC 7.4.2.8]
  trbJ1 (Bpet2210): conjugal transfer protein TrbJ [K20266]
  trbJ2 (Bpet4621): conjugal transfer protein TrbJ [K20266]
  trbL1 (Bpet2212): conjugal transfer protein TrbL [K07344]
  trbL2 (Bpet4623): conjugal transfer protein TrbL [K07344]
  trbF1 (Bpet2213): conjugal transfer protein TrbF [K20531]
  trbF2 (Bpet4624): conjugal transfer protein TrbF [K20531]
  trbG1 (Bpet2214): conjugal transfer protein TrbG [K20532]
  trbG2 (Bpet4625): conjugal transfer protein TrbG [K20532]
  trbI1 (Bpet2215): conjugal transfer protein TrbI [K20533]
  trbI2 (Bpet4626): conjugal transfer protein TrbI [K20533]
  Bpet0080: probable ABC transporter, periplasmic substrate-binding protein [K02055]
  Bpet0078: ABC transporter, permease protein [K02053]
  Bpet0079: probable Binding-protein-dependent transport system, permease protein [K02053]
  Bpet0077: ABC transporter, ATP-binding protein [K02052]
  Bpet0277: ABC transporter, substrate binding protein [K01999]
  Bpet0544: putative ABC transporter substrate binding protein [K01999]
  Bpet0799: probable LEU/ILE/VAL-binding protein [K01999]
  Bpet1129: ABC-type branched-chain amino acid transport systems, periplasmic component [K01999]
  Bpet1169: putative amino acid ABC transport system, substrate-binding protein [K01999]
  Bpet1184: putative Substrate-binding periplasmic protein [K01999]
  Bpet1236: ABC transporter, substrate binding protein [K01999]
  Bpet1657: branched-chain amino acid ABC transporter, periplasmic amino acid-binding protein, putative [K01999]
  Bpet1714: unnamed protein product [K01999]
  Bpet1722: ABC-transporter, substrate binding protein [K01999]
  Bpet1774: ABC transporter, substrate binding protein [K01999]
  livJ1 (Bpet2312): leu/ile/val-binding protein precursor [K01999]
  livJ2 (Bpet2321): leu/ile/val-binding protein precursor [K01999]
  Bpet2654: probable amino acid ABC transporter [K01999]
  Bpet2826: probable amino acid-binding periplasmic protein [K01999]
  Bpet3295: putative exported protein [K01999]
  Bpet3315: branched-chain amino acid-binding protein [K01999]
  Bpet3576: putative ABC transporter substrate binding protein [K01999]
  Bpet3909: branched-chain amino acid ABC transporter, periplasmic amino acid-binding protein, putative [K01999]
  Bpet4490: ABC transporter substrate-binding protein [K01999]
  Bpet4739: putative branched-chain amino acid transport system substrate-binding protein [K01999]
  Bpet4892: putative binding-protein-dependent transport protein [K01999]
  Bpet0545: probable branched-chain amino acid transport system, permease component [K01997]
  Bpet0798: branched-chain amino acid ABC transporter, permease protein [K01997]
  Bpet1127: branched-chain amino acid transport system permease protein livH [K01997]
  Bpet1168: putative branched-chain amino acid transport permease [K01997]
  Bpet1185: putative branched-chain amino acid transport permease [K01997]
  Bpet1654: branched-chain amino acid ABC transporter, permease protein [K01997]
  Bpet1715: branched-chain amino acid transport system permease protein livH [K01997]
  Bpet1721: putative branched-chain amino acid transport permease [K01997]
  livH (Bpet2322): high-affinity branched-chain amino acid transport system, permease protein [K01997]
  Bpet2653: putative ABC transport protein, inner membrane component [K01997]
  Bpet3296: high-affinity branched-chain amino acid transport system permease protein [K01997]
  Bpet3316: putative permease component of branched-chain amino acid transport system [K01997]
  Bpet3577: putative branched-chain amino acid transport system, permease component [K01997]
  Bpet3910: probable branched-chain amino acid transport system, permease component [K01997]
  Bpet4491: putative branched-chain amino acid transport permease [K01997]
  Bpet4741: putative branched-chain amino acid transport system permease [K01997]
  Bpet4896: branched-chain amino acid ABC transporter, permease protein [K01997]
  Bpet0546: probable branched-chain amino acid transport system, permease component [K01998]
  Bpet0797: ABC transporter permease protein [K01998]
  Bpet1128: high-affinity branched-chain amino acid transport system permease protein [K01998]
  Bpet1167: branched-chain amino acid ABC transporter, permease protein [K01998]
  Bpet1186: putative branched-chain amino acid transport permease [K01998]
  Bpet1655: putative branched-chain amino acid transport system protein [K01995]
  Bpet1716: Putative branched-chain amino acid transport system protein [K01995]
  Bpet1720: putative branched-chain amino acid transport permease [K01998]
  livM (Bpet2323): high-affinity branched-chain amino acid transport system, permease protein [K01998]
  Bpet2652: putative ABC transport protein, ATP-binding component [K01998]
  Bpet3297: Branched-chain amino acid ABC transporter, permease protein [K01998]
  Bpet3578: branched-chain amino acid transport system, permease component [K01998]
  Bpet3756: Branched-chain amino acid transport system, permease component [K01998]
  Bpet3911: putative permease component of branched-chain amino acid transport system [K01998]
  Bpet4492: putative branched-chain amino acid transport permease [K01998]
  Bpet4740: putative branched-chain amino acid transport system permease [K01998]
  Bpet4895: probable branched-chain amino acid transport system, permease component [K01998]
  Bpet0547: putative branched-chain amino acid ABC transporter, ATP-binding protein [K01995]
  Bpet0796: branched-chain amino acid transport system ATP-binding protein [K01995]
  Bpet1124: putative high-affinity branched-chain amino acid transport ATP-binding protein [K01995]
  Bpet1166: high-affinity branched-chain amino acid transport, ATP-binding protein [K01995]
  Bpet1187: putative branched-chain amino acid ABC transporter, ATP-binding protein [K01995]
  Bpet1724: putative branched chain ABC transporter, ATP-binding protein [K01995]
  livG (Bpet2324): high-affinity branched-chain amino acid transport, ATP-binding protein [K01995]
  Bpet2651: putative ABC transport protein, ATP-binding component [K01995]
  Bpet3298: branched-chain amino acid ABC transporter, ATP-binding protein [K01995]
  Bpet3317: putative ATP-binding component of branched-chain amino acid ABC transporter [K01995]
  Bpet3579: putative branched-chain amino acid ABC transporter, ATP-binding protein [K01995]
  Bpet3755: putative branched-chain amino acid transporter, ATP-binding protein [K01995]
  Bpet3912: putative branched-chain amino acid ABC transporter, ATP-binding protein [K01995]
  Bpet4493: putative branched-chain amino acid ABC transporter, ATP-binding protein [K01995]
  Bpet4742: putative high-affinity branched-chain amino acid transport ATP-binding protein [K01995]
  Bpet4894: putative ABC transport protein, ATP-binding component [K01995]
  Bpet0548: putative branched-chain amino acid ABC transporter, ATP-binding protein [K01996]
  Bpet1165: putative branched-chain amino acid ABC transporter, ATP-binding protein [K01996]
  Bpet1188: putative branched-chain amino acid ABC transporter, ATP-binding protein [K01996]
  Bpet1656: putative branched-chain amino acid ABC transporter, ATP-binding protein [K01996]
  Bpet1717: putative branched-chain amino acid ABC transporter, ATP-binding protein [K01996]
  Bpet1723: putative branched-chanin amino acid ABC transporter, ATP-binding protein [K01996]
  livF (Bpet2325): high-affinity branched-chain amino acid transport, ATP-binding protein [K01996]
  Bpet2650: putative branched-chain amino acid ABC transporter, ATP-binding protein [K01996]
  Bpet3580: putative branched amino acid ABC transporter ATP-binding protein [K01996]
  Bpet3754: putative branched-chain amino acid ABC transporter, ATP-binding protein [K01996]
  Bpet3913: putative branched-chain amino acid ABC transporter, ATP-binding protein [K01996]
  Bpet4494: putative branched-chain amino acid ABC transporter, ATP-binding protein [K01996]
  Bpet4738: putative branched-chain amino acid ABC transporter, ATP-binding protein [K01996]
  Bpet4893: putative branched-chain amino acid ABC transporter, ATP-binding protein [K01996]
  Bpet0241: unnamed protein product [K01728; EC 4.2.2.2]
  fadD1 (Bpet0716): acyl-CoA synthetase, long-chain-fatty-acid--CoA ligase [K01897; EC 6.2.1.3]
  fadD2 (Bpet3416): acyl-CoA synthetase, long-chain-fatty-acid--CoA ligase [K01897; EC 6.2.1.3]
  Bpet4743: putative long-chain-fatty-acid--CoA ligase [K01897; EC 6.2.1.3]
  lcf' (Bpetpseudo_02): pseudogene [K01897; EC 6.2.1.3]
  Bpet4744: cyclic nucleotide-binding protein [K10914]
  Bpet4793: putative regulatory protein [K09823]
  Bpet1161: transcriptional regulator, IclR family [K20329]
  ribD (Bpet0616): diaminohydroxyphosphoribosylaminopyrimidine deaminase / 5-amino-6-(5-phosphoribosylamino)uracil reductase [K11752; EC 3.5.4.26, 1.1.1.193]
  Bpet0538: putative outer membrane efflux protein [K18139]
  cusC1 (Bpet3026): probable outer membrane efflux protein [K18139]
  Bpet3074: probable outer membrane efflux protein [K18139]
  Bpet3260: probable outer membrane efflux protein [K18139]
  cusC2 (Bpet4187): probable outer membrane efflux protein [K18139]
  Bpet0104: putative extracellular solute-binding protein [K02035]
  Bpet0282: probable ABC transporter, periplasmic binding protein [K02035]
  Bpet0356: putative extracellular solute-binding protein [K02035]
  Bpet0359: Putative binding-protein-dependent transport protein [K02035]
  Bpet0807: probable ABC transporter, periplasmic binding protein [K02035]
  Bpet1584: probable ABC transporter, periplasmic binding protein [K02035]
  appA (Bpet2412): oligopeptide transport system substrate-binding protein [K02035]
  Bpet2852: ABC-transport protein, solute-binding component [K02035]
  Bpet3079: probable extracellular solute-binding protein, family 5 [K02035]
  Bpet3219: ABC-transport protein, solute-binding component [K02035]
  Bpet3391: putative extracellular solute-binding protein [K02035]
  Bpet3875: ABC transporter, substrate binding protein [K02035]
  Bpet4040: putative extracellular solute-binding protein [K02035]
  Bpet5002: putative extracellular solute-binding protein [K02035]
  Bpet0103: putative ABC-transporter permease protein [K02033]
  Bpet0283: putative ABC transporter permease protein [K02033]
  Bpet0355: putative ABC-transporter permease protein [K02033]
  Bpet1583: putative ABC-transporter permease protein [K02033]
  Bpet2411: probable ABC transporter, permease protein [K02033]
  Bpet2851: ABC-transport protein, inner membrane component [K02033]
  Bpet3080: putative integral membrane transport protein [K02033]
  Bpet3390: oligopeptide transport system permease protein [K02033]
  Bpet3874: putative ABC transporter permease protein [K02033]
  Bpet4041: putative ABC transporter permease protein [K02033]
  Bpet5003: putative ABC-transporter permease protein [K02033]
  Bpet0102: probable ABC-transporter permease [K02034]
  Bpet0284: probable ABC transporter permease [K02034]
  Bpet0354: putative ABC-transporter permease [K02034]
  Bpet1582: probable ABC-transporter permease [K02034]
  Bpet2410: probable ABC transporter permease [K02034]
  Bpet2850: probable ABC-transport protein, inner membrane component [K02034]
  Bpet3081: putative integral membrane transport protein [K02034]
  Bpet3389: putative oligopeptide ABC-transporter permease [K02034]
  Bpet3873: probable ABC transporter permease [K02034]
  Bpet4042: probable ABC transporter, permease protein [K02034]
  Bpet5004: putative ABC-transporter permease [K02034]
  Bpet0101: ABC transporter, ATP-binding protein [K02031]
  Bpet0285: oligopeptide ABC transporter, ATP-binding protein [K02031]
  Bpet0353: putative oligopeptide transport ATP-binding protein [K02031]
  Bpet1581: putative peptide ABC transporter, ATP-binding protein [K02031]
  Bpet2409: ABC transporter ATP-binding protein [K02031]
  Bpet2849: ABC transporter ATP-binding protein [K02031]
  Bpet3082: putative ABC transport ATP-binding subunit [K02031]
  Bpet3388: putative ABC transporter, ATP-binding protein [K02031]
  Bpet3872: putative ABC transport ATP-binding subunit [K02031]
  Bpet4043: probable ATP-binding component of ABC transporter [K02031]
  Bpet5005: putative transport system ATP-binding protein [K02031]
  Bpet0286: oligopeptide ABC transporter ATP-binding protein [K02032]
  Bpet1580: putative oligopeptide ABC transporter, ATPase component [K02032]
  appF (Bpet2408): Oligopeptide transport ATP-binding protein [K02032]
  yidC (Bpet5011): yidC [K03217]
  secE (Bpet4971): secE [K03073]
  secG (Bpet1626): secG [K03075]
  secY (Bpet4930): secY [K03076]
  yajC (Bpet3648): yajC [K03210]
  secA (Bpet0706): preprotein translocase subunit SecA [K03070; EC 7.4.2.8]
  ftsY (Bpet3971): signal recognition particle receptor GTPase [K03110]
  secB (Bpet4697): secB [K03071]
  ffh (Bpet4326): ffh [K03106; EC 3.6.5.4]

Name of this pathway: Quorum sensing - Bordetella petrii
KEGG pathway bpt02024
Class: Cellular Processes > Cellular community - prokaryotes
